Pathway: Amino sugar and nucleotide sugar metabolism - Tardibacter chloracetimidivorans
KEGG pathway sphj00520
Organism: Tardibacter chloracetimidivorans (Prokaryotes > Bacteria > Alphaproteobacteria > Tardibacter)
Genes are placed on KEGG's reference pathway by orthology. The organism may not use every step.
Class: Metabolism > Glycan biosynthesis and metabolism

UDP-MurNAc biosynthesis, Fru-6P => UDP-MurNAc (module M00995, complete in this genome)
1) D-Fructose 6-phosphate => D-Glucosamine 6-phosphate. L-Glutamine + D-Fructose 6-phosphate <=> L-Glutamate + D-Glucosamine 6-phosphate (R00768, EC 2.6.1.16). Catalysed by glutamine---fructose-6-phosphate transaminase (isomerizing): BSL82_02580.
2) D-Glucosamine 6-phosphate <=> alpha-D-Glucosamine 1-phosphate. alpha-D-Glucosamine 1-phosphate <=> D-Glucosamine 6-phosphate (R02060, EC 5.4.2.10). Catalysed by phosphoglucosamine mutase: BSL82_01000.
3) alpha-D-Glucosamine 1-phosphate => N-Acetyl-alpha-D-glucosamine 1-phosphate. Acetyl-CoA + alpha-D-Glucosamine 1-phosphate <=> CoA + N-Acetyl-alpha-D-glucosamine 1-phosphate (R05332, EC 2.3.1.157). Catalysed by bifunctional UDP-N-acetylglucosamine pyrophosphorylase / glucosamine-1-phosphate N-acetyltransferase: BSL82_02575.
4) N-Acetyl-alpha-D-glucosamine 1-phosphate => UDP-N-acetyl-alpha-D-glucosamine. UTP + N-Acetyl-alpha-D-glucosamine 1-phosphate <=> Diphosphate + UDP-N-acetyl-alpha-D-glucosamine (R00416, EC 2.7.7.23). Catalysed by bifunctional UDP-N-acetylglucosamine pyrophosphorylase / glucosamine-1-phosphate N-acetyltransferase: BSL82_02575.
5) UDP-N-acetyl-alpha-D-glucosamine => UDP-N-acetyl-3-(1-carboxyvinyl)-D-glucosamine. Phosphoenolpyruvate + UDP-N-acetyl-alpha-D-glucosamine <=> UDP-N-acetyl-3-(1-carboxyvinyl)-D-glucosamine + Orthophosphate (R00660, EC 2.5.1.7). Catalysed by UDP-N-acetylglucosamine 1-carboxyvinyltransferase: BSL82_12095.
6) UDP-N-acetyl-3-(1-carboxyvinyl)-D-glucosamine => UDP-N-acetylmuramate. UDP-N-acetylmuramate + NAD+ <=> UDP-N-acetyl-3-(1-carboxyvinyl)-D-glucosamine + NADH + H+ (R03191, EC 1.3.1.98). Catalysed by UDP-N-acetylmuramate dehydrogenase: BSL82_08180. Alternatively: UDP-N-acetylmuramate + NADP+ <=> UDP-N-acetyl-3-(1-carboxyvinyl)-D-glucosamine + NADPH + H+ (R03192, EC 1.3.1.98). Catalysed by UDP-N-acetylmuramate dehydrogenase: BSL82_08180.

UDP-GlcA/GalA biosynthesis, UDP-Glc => UDP-GlcA => UDP-GalA (module M00999, complete in this genome)
1) UDP-glucose => UDP-glucuronate. UDP-glucose + H2O + 2 NAD+ <=> UDP-glucuronate + 2 NADH + 2 H+ (R00286, EC 1.1.1.22). Catalysed by UDPglucose 6-dehydrogenase: BSL82_01090.
2) UDP-glucuronate <=> UDP-D-galacturonate (R01385, EC 5.1.3.6). Catalysed by UDP-glucuronate 4-epimerase: BSL82_03220.

UDP-MurNAc biosynthesis, anhMurNAc => UDP-MurNAc (module M00996, partly present)
1) 1,6-Anhydro-N-acetyl-beta-muramate => N-Acetylmuramic acid 6-phosphate. ATP + 1,6-Anhydro-N-acetyl-beta-muramate + H2O <=> ADP + N-Acetylmuramic acid 6-phosphate (R12755, EC 2.7.1.170). Catalysed by anhydro-N-acetylmuramic acid kinase: BSL82_03030.
2) N-Acetylmuramic acid 6-phosphate => N-Acetylmuramate. Reaction R11785. No gene is listed for this step.
3) N-Acetylmuramate => N-Acetylmuramic acid alpha-1-phosphate. N-Acetylmuramate + ATP <=> N-Acetylmuramic acid alpha-1-phosphate + ADP (R11024, EC 2.7.1.221). Catalysed by N-acetylmuramate 1-kinase: BSL82_16845.
4) N-Acetylmuramic acid alpha-1-phosphate => UDP-N-acetylmuramate. N-Acetylmuramic acid alpha-1-phosphate + UTP <=> UDP-N-acetylmuramate + Diphosphate (R11025, EC 2.7.7.99). Catalysed by N-acetyl-alpha-D-muramate 1-phosphate uridylyltransferase: BSL82_16850.

UDP-Glc biosynthesis, Glc => UDP-Glc (module M00549, partly present)
1) alpha-D-Glucose => alpha-D-Glucose 6-phosphate. ATP + alpha-D-Glucose <=> ADP + alpha-D-Glucose 6-phosphate (R01786, EC 2.7.1.2). Catalysed by glucokinase: BSL82_09305.
2) alpha-D-Glucose 6-phosphate <=> D-Glucose 1-phosphate. Reaction R00959. No gene is listed for this step.
3) D-Glucose 1-phosphate <=> UDP-glucose. UTP + D-Glucose 1-phosphate <=> Diphosphate + UDP-glucose (R00289, EC 2.7.7.9). Catalysed by UTP--glucose-1-phosphate uridylyltransferase: BSL82_12450.

Further reactions
  UDP-glucuronate => UDP-D-xylose. UDP-glucuronate <=> UDP-D-xylose + CO2 (R01384, EC 4.1.1.35). Catalysed by UDP-glucuronate decarboxylase: BSL82_06070.
  D-Fructose 6-phosphate <=> D-Mannose 6-phosphate. D-Mannose 6-phosphate <=> D-Fructose 6-phosphate (R00772, EC 5.3.1.8). Catalysed by mannose-6-phosphate isomerase: BSL82_03235.
  UDP-glucose <=> UDP-alpha-D-galactose (R00291, EC 5.1.3.2). Catalysed by UDP-glucose 4-epimerase: BSL82_16150, BSL82_03205.
  UDP-N-acetyl-alpha-D-glucosamine <=> UDP-N-acetyl-D-mannosamine (R00420, EC 5.1.3.14). Catalysed by UDP-N-acetylglucosamine 2-epimerase (non-hydrolysing): BSL82_14425.
  N-Acetyl-D-glucosamine => N-Acetyl-alpha-D-glucosamine 1-phosphate. N-Acetyl-D-glucosamine + ATP <=> N-Acetyl-alpha-D-glucosamine 1-phosphate + ADP (R08968, EC 2.7.1.162, 2.7.1.-). Catalysed by N-acetylmuramate 1-kinase: BSL82_16845.
  Chitobiose => N-Acetyl-D-glucosamine. Chitobiose + H2O <=> 2 N-Acetyl-D-glucosamine (R00022, EC 3.2.1.52). Catalysed by beta-N-acetylhexosaminidase: BSL82_08135.
  D-Glucose 1-phosphate <=> CDP-glucose. CTP + D-Glucose 1-phosphate <=> Diphosphate + CDP-glucose (R00956, EC 2.7.7.33). Catalysed by glucose-1-phosphate cytidylyltransferase: BSL82_03185.
  GDP-L-fucose <=> GDP-4-dehydro-6-deoxy-D-mannose. GDP-L-fucose + NADP+ <=> GDP-4-dehydro-6-deoxy-D-mannose + NADPH + H+ (R05692, EC 1.1.1.271). Catalysed by GDP-L-fucose synthase: BSL82_16105.
  D-Fructose => D-Fructose 6-phosphate. ATP + D-Fructose <=> ADP + D-Fructose 6-phosphate (R00760, EC 2.7.1.4). Catalysed by fructokinase: BSL82_12370.

Other genes on the map
  BSL82_03215: UDP-N-acetyl-D-galactosamine dehydrogenase [K02474; EC 1.1.1.136, 1.1.1.-]
  BSL82_16190: GDP-mannose 4,6-dehydratase [K01711; EC 4.2.1.47]
  BSL82_03190: CDP-glucose 4,6-dehydratase [K01709; EC 4.2.1.45]
  BSL82_03195: NarL family transcriptional regulator [K12452; EC 1.17.1.1]
  BSL82_06095: CDP-paratose 2-epimerase [K12454; EC 5.1.3.10]

Modules complete in this genome
  UDP-GlcNAc biosynthesis, prokaryotes, Fru-6P => UDP-GlcNAc (M00909)
  UDP-MurNAc biosynthesis, Fru-6P => UDP-MurNAc (M00995)
  UDP-GlcA/GalA biosynthesis, UDP-Glc => UDP-GlcA => UDP-GalA (M00999)
